# Serpinb3a
Organism: Mus musculus (translated from human by orthology)
Evidence: text mining, prediction, high-throughput screens or automatic expansion of pathway diagrams; not curated as such by hand
Identifier: G3X9V8

Text-mined or predicted regulation:
1. Stat1 induces transcription of Serpinb3a [GEREDB, PAZAR, DoRothEA confidence D; PMID 15677460]
2. Transcription factors without a cited paper, each regulates transcription of Serpinb3a: Batf, Bcl11a, Chd2, E2f6, Ebf1, Egr1, Ep300, Irf4, Jund, Mef2a, Mef2c, Nfkb1, Pax5, Rxra, Six5, Sp1, Spi1, Srf, Tbp, Tcf12, Usf1, Usf2, Znf143 [ENCODE-distal]